Organism: Homo sapiens

Components:
- FGF19 (Fibroblast growth factor 19, UniProt O95750)
- VIP (VIP peptides, UniProt P01282)
- CHGA (Chromogranin-A, UniProt P10645)
- GDNF (Glial cell line-derived neurotrophic factor, UniProt P39905)
- XPNPEP3 (Xaa-Pro aminopeptidase 3, UniProt Q9NQH7)

hu.MAP: huMAP3_10170.1
Evidence: machine learning method evidence used in automatic assertion (ECO:0008004)

Complex: Predicted complex CHGA-FGF19-GDNF-VIP and others
Complex Portal accession: CPX-25124